Organism: Burkholderia gladioli BSR3. Proteins placed by automatic annotation (unreviewed entries).

Sub-pathway: 2-hydroxy-3-oxobutyl phosphate from D-ribulose 5-phosphate
Step 1 of 1: 3,4-dihydroxy-2-butanone-4-phosphate synthase (EC 4.1.99.12). Genes: ribB (bgla_1g08470, F2L9E1)
  D-ribulose 5-phosphate = (2S)-2-hydroxy-3-oxobutyl phosphate + formate + H(+) [RHEA:18457]

Sub-pathway: 5-amino-6-(D-ribitylamino)uracil from GTP
Step 1 of 4: GTP cyclohydrolase II (EC 3.5.4.25). Genes: bgla_1g04580 (F2L7E6), ribA (bgla_2g11000, F2LL71)
  GTP + 4 H2O = 2,5-diamino-6-hydroxy-4-(5-phosphoribosylamino)-pyrimidine + formate + 2 phosphate + 3 H(+) [RHEA:23704]
Step 2 of 4: diaminohydroxyphosphoribosylaminopyrimidine deaminase (EC 3.5.4.26); 5-amino-6-(5-phosphoribosylamino)uracil reductase (EC 1.1.1.193). Genes: bgla_1g04610 (F2L7E9), bgla_1g08660 (F2L9F9)
  2,5-diamino-6-hydroxy-4-(5-phosphoribosylamino)-pyrimidine + H2O + H(+) = 5-amino-6-(5-phospho-D-ribosylamino)uracil + NH4(+) [RHEA:21868]
  5-amino-6-(5-phospho-D-ribitylamino)uracil + NADP(+) = 5-amino-6-(5-phospho-D-ribosylamino)uracil + NADPH + H(+) [RHEA:17845]

Sub-pathway: riboflavin from 2-hydroxy-3-oxobutyl phosphate and 5-amino-6-(D-ribitylamino)uracil
Step 1 of 2: 6,7-dimethyl-8-ribityllumazine synthase (EC 2.5.1.78). Genes: ribH (bgla_1g08460, F2L9E0), ribH (bgla_2g15310, F2LM51)
  (2S)-2-hydroxy-3-oxobutyl phosphate + 5-amino-6-(D-ribitylamino)uracil = 6,7-dimethyl-8-(1-D-ribityl)lumazine + phosphate + 2 H2O + H(+) [RHEA:26152]

Pathway: riboflavin biosynthesis (cofactor biosynthesis) in Burkholderia gladioli BSR3.
